Regulation of leaf development

Organism: Sesamum indicum
Source: Plant Reactome R-SIN-9627657; GO: leaf development (GO:0048366)

Inferred computationally, by protein orthology, from the curated rice pathway; names of forms and residue numbers follow that pathway's proteins.

Part of: Vegetative structure development
Child pathways:
- Trans-zeatin biosynthesis

Participating genes (sub-pathways included) (1): CYP735A1